Organism: Epicoccum nigrum. Proteins placed by automatic annotation (unreviewed entries).

Member: very-long-chain (3R)-3-hydroxyacyl-CoA dehydratase (EC 4.2.1.134). Genes: B5807_10539 (A0A1Y2LLI1), B5807_07673 (A0A1Y2LZJ3)
  a very-long-chain (3R)-3-hydroxyacyl-CoA = a very-long-chain (2E)-enoyl-CoA + H2O [RHEA:45812]

Pathway: fatty acid biosynthesis (lipid metabolism) in Epicoccum nigrum.
